One subsystem of AGORA2 Erysipelothrix rhusiopathiae ATCC 19414, a genome-scale metabolic model of Erysipelothrix rhusiopathiae ATCC 19414, version 2.01: 113 reactions and 86 genes.

1. 1,2 diacylglycerol transport (extracellular to cytoplasm, n-C18:0)
   1,2-Diacyl-sn-glycerol (dioctadecanoyl, n-C18:0) [extracellular space] → 1,2-Diacyl-sn-glycerol (dioctadecanoyl, n-C18:0) [cytosol]

2. 4-Hydroxybenzoate transport via proton symport
   4-hydroxybenzoate [extracellular space] + H+ [extracellular space] ⇌ 4-hydroxybenzoate [cytosol] + H+ [cytosol]

3. Acetaldehyde Reversible Transport
   Acetaldehyde [extracellular space] ⇌ Acetaldehyde [cytosol]

4. N-Acetyl-D-glucosamine transport via PEP:Pyr PTS, EC 2.7.1.69
   N-acetyl-D-glucosamine [extracellular space] + Phosphoenolpyruvate [cytosol] → N-acetyl-D-glucosamine 6-phosphate(2-) [cytosol] + Pyruvate [cytosol]
   Genes: (HMPREF0357_RS03265 or HMPREF0357_RS04995 or HMPREF0357_RS07520) and (HMPREF0357_RS03265 or HMPREF0357_RS04995 or HMPREF0357_RS07520) and HMPREF0357_RS02890 and unknown gene

5. acetate transporter
   Acetate [extracellular space] ⇌ Acetate [cytosol]

6. L-alanyl-L-aspartate transport via ABC system
   L-alanyl-L-aspartate [extracellular space] + ATP [cytosol] + H2O [cytosol] → ADP [cytosol] + L-alanyl-L-aspartate [cytosol] + H+ [cytosol] + phosphate [cytosol]
   Genes: HMPREF0357_RS00170 or HMPREF0357_RS00165 or HMPREF0357_RS00175 or HMPREF0357_RS00155

7. L-alanyl-L-glutamine transport via ABC system
   L-alanyl-L-glutamine [extracellular space] + ATP [cytosol] + H2O [cytosol] → ADP [cytosol] + L-alanyl-L-glutamine [cytosol] + H+ [cytosol] + phosphate [cytosol]
   Genes: HMPREF0357_RS00170 or HMPREF0357_RS00165 or HMPREF0357_RS00175 or HMPREF0357_RS00155

8. L-alanyl-L-glutamate transport via ABC system
   L-alanyl-L-glutamate [extracellular space] + ATP [cytosol] + H2O [cytosol] → ADP [cytosol] + L-alanyl-L-glutamate [cytosol] + H+ [cytosol] + phosphate [cytosol]
   Genes: HMPREF0357_RS00170 or HMPREF0357_RS00165 or HMPREF0357_RS00175 or HMPREF0357_RS00155

9. L-alanylglycine transport via ABC system
   L-alanylglycine [extracellular space] + ATP [cytosol] + H2O [cytosol] → ADP [cytosol] + L-alanylglycine [cytosol] + H+ [cytosol] + phosphate [cytosol]
   Genes: HMPREF0357_RS00170 or HMPREF0357_RS00165 or HMPREF0357_RS00175 or HMPREF0357_RS00155

10. L-alanyl-L-histidine transport via ABC system
   L-alanyl-L-histidine [extracellular space] + ATP [cytosol] + H2O [cytosol] → ADP [cytosol] + L-alanyl-L-histidine [cytosol] + H+ [cytosol] + phosphate [cytosol]
   Genes: HMPREF0357_RS00170 or HMPREF0357_RS00165 or HMPREF0357_RS00175 or HMPREF0357_RS00155

11. L-alanyl-L-leucine transport via ABC system
   L-alanyl-L-leucine [extracellular space] + ATP [cytosol] + H2O [cytosol] → ADP [cytosol] + L-alanyl-L-leucine [cytosol] + H+ [cytosol] + phosphate [cytosol]
   Genes: HMPREF0357_RS00170 or HMPREF0357_RS00165 or HMPREF0357_RS00175 or HMPREF0357_RS00155

12. L-alanyl-L-threonine transport via ABC system
   L-alanyl-L-threonine [extracellular space] + ATP [cytosol] + H2O [cytosol] → ADP [cytosol] + L-alanyl-L-threonine [cytosol] + H+ [cytosol] + phosphate [cytosol]
   Genes: HMPREF0357_RS00170 or HMPREF0357_RS00165 or HMPREF0357_RS00175 or HMPREF0357_RS00155

13. arbutin transport via PEP:Pyr PTS
   Arbutin [extracellular space] + Phosphoenolpyruvate [cytosol] → Arbutin 6-phosphate [cytosol] + Pyruvate [cytosol]
   Genes: HMPREF0357_RS07515 and HMPREF0357_RS07515 and unknown gene and HMPREF0357_RS02890 and HMPREF0357_RS07515

14. L-arabinose transport via ABC system, EC 3.6.3.17
   L-arabinose [extracellular space] + ATP [cytosol] + H2O [cytosol] → ADP [cytosol] + L-arabinose [cytosol] + H+ [cytosol] + phosphate [cytosol]
   Genes: (HMPREF0357_RS07640 and HMPREF0357_RS07645 and HMPREF0357_RS07650) or HMPREF0357_RS07785

15. L arginine transport in via proton symport
   L-arginine [extracellular space] + H+ [extracellular space] → L-arginine [cytosol] + H+ [cytosol]

16. Y+Lat2 Utilized Transport
   L-arginine [extracellular space] + Ornithine [cytosol] ⇌ L-arginine [cytosol] + Ornithine [extracellular space]
   Genes: HMPREF0357_RS04870 or HMPREF0357_RS01700

17. arsenobetaine transport in via ABC system
   Arsenobetaine [extracellular space] + ATP [cytosol] + H2O [cytosol] → ADP [cytosol] + Arsenobetaine [cytosol] + H+ [cytosol] + phosphate [cytosol]
   Genes: HMPREF0357_RS03740 and unknown gene and HMPREF0357_RS03740

18. L-aspartate reversible transport via proton symport
   L-aspartate [extracellular space] + H+ [extracellular space] ⇌ L-aspartate [cytosol] + H+ [cytosol]

19. Calcium transport via proton antiport, irreversible
   calcium(2+) [extracellular space] + H+ [cytosol] → calcium(2+) [cytosol] + H+ [extracellular space]

20. cadmium transport out via ABC system, EC 3.6.3.3, 3.6.3.46
   ATP [cytosol] + Cadmium [cytosol] + H2O [cytosol] → ADP [cytosol] + Cadmium [extracellular space] + H+ [cytosol] + phosphate [cytosol]
   Genes: HMPREF0357_RS05895 or HMPREF0357_RS03010 or HMPREF0357_RS05290 or HMPREF0357_RS05450

21. cellobiose transport via PEPPyr PTS
   cellobiose [extracellular space] + Phosphoenolpyruvate [cytosol] → 6-Phospho-beta-D-glucosyl-(1,4)-D-glucose [cytosol] + Pyruvate [cytosol]
   Genes: ((HMPREF0357_RS01960 or HMPREF0357_RS01780 or HMPREF0357_RS07680 or HMPREF0357_RS05345 or HMPREF0357_RS01950 or HMPREF0357_RS06215) and HMPREF0357_RS06370) or HMPREF0357_RS06380

22. L-cysteinylglycine transport via ABC system
   ATP [cytosol] + L-cysteinylglycine [extracellular space] + H2O [cytosol] → ADP [cytosol] + L-cysteinylglycine [cytosol] + H+ [cytosol] + phosphate [cytosol]
   Genes: HMPREF0357_RS00170 or HMPREF0357_RS00165 or HMPREF0357_RS00175 or HMPREF0357_RS00155

23. CO2 Transporter via Diffusion
   CO2 [extracellular space] ⇌ CO2 [cytosol]

24. cobalt transport in/out via permease (no H+)
   Co2+ [cytosol] ⇌ Co2+ [extracellular space]
   Genes: HMPREF0357_RS05950

25. chromate transport out via proton antiport
   chromate [cytosol] + H+ [extracellular space] ⇌ chromate [extracellular space] + H+ [cytosol]
   Genes: HMPREF0357_RS08020

26. Crotono-betaine ABC transport
   ATP [cytosol] + crotonobetaine [extracellular space] + H2O [cytosol] → ADP [cytosol] + crotonobetaine [cytosol] + H+ [cytosol] + phosphate [cytosol]
   Genes: HMPREF0357_RS03740 and unknown gene and HMPREF0357_RS03740

27. L-cysteine reversible transport via proton symport
   L-cysteine [extracellular space] + H+ [extracellular space] ⇌ L-cysteine [cytosol] + H+ [cytosol]

28. M-diaminopimelic acid ABC transport
   meso-2,6-Diaminoheptanedioate [extracellular space] + ATP [cytosol] + H2O [cytosol] → meso-2,6-Diaminoheptanedioate [cytosol] + ADP [cytosol] + H+ [cytosol] + phosphate [cytosol]

29. Gemcitabine (2,2-difluorodeoxycytidine) Purine nucleoside ABC transporter
   ATP [cytosol] + Gemcitabine [extracellular space] + H2O [cytosol] → ADP [cytosol] + Gemcitabine [cytosol] + H+ [cytosol] + phosphate [cytosol]

30. 2,2-Difluorodeoxyuridine export
   2,2-Difluorodeoxyuridine [cytosol] → 2,2-Difluorodeoxyuridine [extracellular space]

31. Deoxyribose transport via ABC system
   ATP [cytosol] + 2-deoxy-D-ribose [extracellular space] + H2O [cytosol] → ADP [cytosol] + 2-deoxy-D-ribose [cytosol] + H+ [cytosol] + phosphate [cytosol]
   Genes: (HMPREF0357_RS04540 or HMPREF0357_RS04535) and unknown genes

32. D-Lactate Transport via Proton Symport
   H+ [extracellular space] + D-lactate [extracellular space] ⇌ H+ [cytosol] + D-lactate [cytosol]

33. ethanol reversible transport via proton symport
   Ethanol [extracellular space] + H+ [extracellular space] ⇌ Ethanol [cytosol] + H+ [cytosol]

34. iron (II) transport via ABC system
   ATP [cytosol] + Fe2+ [extracellular space] + H2O [cytosol] → ADP [cytosol] + Fe2+ [cytosol] + H+ [cytosol] + phosphate [cytosol]

35. iron (III) transport via ABC system, EC 3.6.3.30
   ATP [cytosol] + Fe3+ [extracellular space] + H2O [cytosol] → ADP [cytosol] + Fe3+ [cytosol] + H+ [cytosol] + phosphate [cytosol]

36. Ferrichrome transport via ABC module
   ATP [cytosol] + Ferrichrome [extracellular space] + H2O [cytosol] → ADP [cytosol] + Ferrichrome [cytosol] + H+ [cytosol] + phosphate [cytosol]
   Genes: unknown genes and HMPREF0357_RS05145

37. Folate Transport via Proton Symport
   Folate [extracellular space] + H+ [extracellular space] ⇌ Folate [cytosol] + H+ [cytosol]

38. formate transport in via proton symport
   Formate [extracellular space] + H+ [extracellular space] ⇌ Formate [cytosol] + H+ [cytosol]
   Genes: HMPREF0357_RS03730

39. D-fructose transport via PEP:Pyr PTS
   D-Fructose [extracellular space] + Phosphoenolpyruvate [cytosol] → D-Fructose 1-phosphate [cytosol] + Pyruvate [cytosol]
   Genes: HMPREF0357_RS03340 and unknown gene and HMPREF0357_RS02890 and HMPREF0357_RS03340 and HMPREF0357_RS03340

40. Galactitol transport via PEP:Pyr PTS
   galactitol [extracellular space] + Phosphoenolpyruvate [cytosol] → Galactitol 1-phosphate [cytosol] + Pyruvate [cytosol]
   Genes: HMPREF0357_RS02890 and unknown gene and HMPREF0357_RS08145 and HMPREF0357_RS08150 and HMPREF0357_RS08140

41. D-galactose transport via ABC system, EC 3.6.3.17
   ATP [cytosol] + D-Galactose [extracellular space] + H2O [cytosol] → ADP [cytosol] + D-Galactose [cytosol] + H+ [cytosol] + phosphate [cytosol]
   Genes: HMPREF0357_RS06580 and HMPREF0357_RS06575 and HMPREF0357_RS06570

42. D-glucosamine transport via PEP:Pyr PTS
   D-Glucosamine [extracellular space] + Phosphoenolpyruvate [cytosol] → D-Glucosamine 6-phosphate [cytosol] + Pyruvate [cytosol]
   Genes: HMPREF0357_RS02890 and unknown gene

43. gbbtn[c] ABC transport
   ATP [cytosol] + gamma-butyrobetaine [extracellular space] + H2O [cytosol] → ADP [cytosol] + gamma-butyrobetaine [cytosol] + H+ [cytosol] + phosphate [cytosol]
   Genes: unknown gene and HMPREF0357_RS03740 and HMPREF0357_RS03740

44. D-glucose transport via ABC system, EC 3.6.3.17
   ATP [cytosol] + D-glucose [extracellular space] + H2O [cytosol] → ADP [cytosol] + D-glucose [cytosol] + H+ [cytosol] + phosphate [cytosol]
   Genes: (HMPREF0357_RS07650 and HMPREF0357_RS07645 and HMPREF0357_RS07640) or HMPREF0357_RS07785

45. D-glucose transport via PEP:Pyr PTS
   D-glucose [extracellular space] + Phosphoenolpyruvate [cytosol] → D-Glucose 6-phosphate [cytosol] + Pyruvate [cytosol]
   Genes: (HMPREF0357_RS01110 and unknown genes or (HMPREF0357_RS02890 and unknown genes and HMPREF0357_RS01110) or (HMPREF0357_RS07665 and HMPREF0357_RS07665)

46. L-glutamine reversible transport via proton symport
   L-glutamine [extracellular space] + H+ [extracellular space] ⇌ L-glutamine [cytosol] + H+ [cytosol]

47. Glycyl-L-asparagine transport via ABC system
   ATP [cytosol] + Glycyl-L-asparagine [extracellular space] + H2O [cytosol] → ADP [cytosol] + Glycyl-L-asparagine [cytosol] + H+ [cytosol] + phosphate [cytosol]
   Genes: HMPREF0357_RS00170 or HMPREF0357_RS00165 or HMPREF0357_RS00175 or HMPREF0357_RS00155

48. Glycyl-L-aspartate transport via ABC system
   ATP [cytosol] + Glycyl-L-aspartate [extracellular space] + H2O [cytosol] → ADP [cytosol] + Glycyl-L-aspartate [cytosol] + H+ [cytosol] + phosphate [cytosol]
   Genes: HMPREF0357_RS00170 or HMPREF0357_RS00165 or HMPREF0357_RS00175 or HMPREF0357_RS00155

49. Glycine betaine transport via ABC system
   ATP [cytosol] + glycine betaine [extracellular space] + H2O [cytosol] → ADP [cytosol] + glycine betaine [cytosol] + H+ [cytosol] + phosphate [cytosol]
   Genes: HMPREF0357_RS03740 and unknown gene and HMPREF0357_RS03740

50. sn-Glycerol 3-phosphate transport via ABC system, EC 3.6.3.20
   ATP [cytosol] + Glycerol 3-phosphate [extracellular space] + H2O [cytosol] → ADP [cytosol] + Glycerol 3-phosphate [cytosol] + H+ [cytosol] + phosphate [cytosol]
   Genes: HMPREF0357_RS00035

51. Gly-Cys ABC transporter
   ATP [cytosol] + Gly-Cys [extracellular space] + H2O [cytosol] → ADP [cytosol] + Gly-Cys [cytosol] + H+ [cytosol] + phosphate [cytosol]
   Genes: HMPREF0357_RS00170 or HMPREF0357_RS00165 or HMPREF0357_RS00175 or HMPREF0357_RS00155

52. Glycyl-L-glutamine transport via ABC system
   ATP [cytosol] + Glycyl-L-glutamine [extracellular space] + H2O [cytosol] → ADP [cytosol] + Glycyl-L-glutamine [cytosol] + H+ [cytosol] + phosphate [cytosol]
   Genes: HMPREF0357_RS00170 or HMPREF0357_RS00165 or HMPREF0357_RS00175 or HMPREF0357_RS00155

53. Glycyl-L-glutamate transport via ABC system
   ATP [cytosol] + Glycyl-L-glutamate [extracellular space] + H2O [cytosol] → ADP [cytosol] + Glycyl-L-glutamate [cytosol] + H+ [cytosol] + phosphate [cytosol]
   Genes: HMPREF0357_RS00170 or HMPREF0357_RS00165 or HMPREF0357_RS00175 or HMPREF0357_RS00155

54. Transport of Glycylleucine by the Apical Pept1 Amino Acid Transporters
   Glycylleucine [extracellular space] + H+ [extracellular space] → Glycylleucine [cytosol] + H+ [cytosol]
   Genes: HMPREF0357_RS00170 or HMPREF0357_RS00165 or HMPREF0357_RS00175 or HMPREF0357_RS00155

55. Glycyl-L-methionine transport via ABC system
   ATP [cytosol] + Glycyl-L-methionine [extracellular space] + H2O [cytosol] → ADP [cytosol] + Glycyl-L-methionine [cytosol] + H+ [cytosol] + phosphate [cytosol]
   Genes: HMPREF0357_RS00170 or HMPREF0357_RS00165 or HMPREF0357_RS00175 or HMPREF0357_RS00155

56. Glycyl-L-phenylalanine transport via ABC system
   ATP [cytosol] + Glycylphenylalanine [extracellular space] + H2O [cytosol] → ADP [cytosol] + Glycylphenylalanine [cytosol] + H+ [cytosol] + phosphate [cytosol]
   Genes: HMPREF0357_RS00170 or HMPREF0357_RS00165 or HMPREF0357_RS00175 or HMPREF0357_RS00155

57. Glycyl-L-proline transport via ABC system
   ATP [cytosol] + Glycylproline [extracellular space] + H2O [cytosol] → ADP [cytosol] + Glycylproline [cytosol] + H+ [cytosol] + phosphate [cytosol]
   Genes: HMPREF0357_RS00170 or HMPREF0357_RS00165 or HMPREF0357_RS00175 or HMPREF0357_RS00155

58. Glycyl-L-tyrosine transport via ABC system
   ATP [cytosol] + Glycyl-L-tyrosine [extracellular space] + H2O [cytosol] → ADP [cytosol] + Glycyl-L-tyrosine [cytosol] + H+ [cytosol] + phosphate [cytosol]
   Genes: HMPREF0357_RS00170 or HMPREF0357_RS00165 or HMPREF0357_RS00175 or HMPREF0357_RS00155

59. H2O Transport via Diffusion
   H2O [extracellular space] ⇌ H2O [cytosol]

60. Heme transport via ABC system, EC 3.6.3.41
   ATP [cytosol] + H2O [cytosol] + Protoheme [extracellular space] → ADP [cytosol] + H+ [cytosol] + Protoheme [cytosol] + phosphate [cytosol]

61. Mercury (Hg+2) ABC transporter
   ATP [cytosol] + H2O [cytosol] + Hg2+ [cytosol] → ADP [cytosol] + H+ [cytosol] + Hg2+ [extracellular space] + phosphate [cytosol]
   Genes: HMPREF0357_RS03010 or HMPREF0357_RS05450 or HMPREF0357_RS05290 or HMPREF0357_RS05895

62. L-histidine reversible transport via proton symport
   H+ [extracellular space] + L-histidine [extracellular space] ⇌ H+ [cytosol] + L-histidine [cytosol]

63. Hypoxanthine Transport
   Hypoxanthine [extracellular space] ⇌ Hypoxanthine [cytosol]
   Genes: HMPREF0357_RS08420 or HMPREF0357_RS05315

64. L-isoleucine reversible transport via proton symport
   H+ [extracellular space] + L-isoleucine [extracellular space] ⇌ H+ [cytosol] + L-isoleucine [cytosol]
   Genes: HMPREF0357_RS01545 or HMPREF0357_RS07235 or HMPREF0357_RS01915

65. lactose transport via ABC system (import)
   ATP [cytosol] + H2O [cytosol] + Lactose [extracellular space] → ADP [cytosol] + H+ [cytosol] + Lactose [cytosol] + phosphate [cytosol]

66. L-leucine reversible transport via proton symport
   H+ [extracellular space] + L-leucine [extracellular space] ⇌ H+ [cytosol] + L-leucine [cytosol]
   Genes: HMPREF0357_RS01915 or HMPREF0357_RS01545 or HMPREF0357_RS07235

67. L-Lactate Reversible Transport via Proton Symport
   H+ [extracellular space] + L-lactate [extracellular space] ⇌ H+ [cytosol] + L-lactate [cytosol]

68. maltose transport via ABC system, EC 3.6.3.19
   ATP [cytosol] + H2O [cytosol] + Maltose [extracellular space] → ADP [cytosol] + H+ [cytosol] + Maltose [cytosol] + phosphate [cytosol]
   Genes: (HMPREF0357_RS07650 and HMPREF0357_RS07640 and HMPREF0357_RS07645) or HMPREF0357_RS07785

69. maltose transport via PEP:Pyr PTS
   Maltose [extracellular space] + Phosphoenolpyruvate [cytosol] → Maltose 6-phosphate [cytosol] + Pyruvate [cytosol]
   Genes: HMPREF0357_RS07665 and HMPREF0357_RS07665 and unknown gene and HMPREF0357_RS02890

70. mannose transport via ABC transporter
   ATP [cytosol] + H2O [cytosol] + D-Mannose [extracellular space] → ADP [cytosol] + H+ [cytosol] + D-Mannose [cytosol] + phosphate [cytosol]

71. D-mannose transport via PEP:Pyr PTS
   D-Mannose [extracellular space] + Phosphoenolpyruvate [cytosol] → D-Mannose 6-phosphate [cytosol] + Pyruvate [cytosol]
   Genes: (HMPREF0357_RS07050 or HMPREF0357_RS05025) or (HMPREF0357_RS05010 and (HMPREF0357_RS05015 or HMPREF0357_RS07040) and HMPREF0357_RS02890 and unknown gene and (HMPREF0357_RS05020 or HMPREF0357_RS07045))

72. L-methionyl-L-alanine transport via ABC system
   ATP [cytosol] + H2O [cytosol] + L-methionyl-L-alanine [extracellular space] → ADP [cytosol] + H+ [cytosol] + L-methionyl-L-alanine [cytosol] + phosphate [cytosol]
   Genes: HMPREF0357_RS00170 or HMPREF0357_RS00165 or HMPREF0357_RS00175 or HMPREF0357_RS00155

73. D-methionine transport via ABC system
   ATP [cytosol] + H2O [cytosol] + D-Methionine [extracellular space] → ADP [cytosol] + H+ [cytosol] + D-Methionine [cytosol] + phosphate [cytosol]
   Genes: (HMPREF0357_RS05230 or HMPREF0357_RS03545) and unknown gene and (HMPREF0357_RS03550 or HMPREF0357_RS05235)

74. L-methionine S-oxide transport via ABC system
   ATP [cytosol] + H2O [cytosol] + L-Methionine Sulfoxide [extracellular space] → ADP [cytosol] + H+ [cytosol] + L-Methionine Sulfoxide [cytosol] + phosphate [cytosol]
   Genes: (HMPREF0357_RS03550 or HMPREF0357_RS05235) and unknown gene and (HMPREF0357_RS05230 or HMPREF0357_RS03545)

75. L-methionine R-oxide transport via ABC system
   ATP [cytosol] + H2O [cytosol] + L-methionine-R-sulfoxide [extracellular space] → ADP [cytosol] + H+ [cytosol] + L-methionine-R-sulfoxide [cytosol] + phosphate [cytosol]
   Genes: unknown gene and (HMPREF0357_RS03550 or HMPREF0357_RS05235) and (HMPREF0357_RS05230 or HMPREF0357_RS03545)

76. L-methionine transport via ABC system
   ATP [cytosol] + H2O [cytosol] + L-methionine [extracellular space] → ADP [cytosol] + H+ [cytosol] + L-methionine [cytosol] + phosphate [cytosol]
   Genes: (HMPREF0357_RS03545 or HMPREF0357_RS05230) and unknown gene and (HMPREF0357_RS03550 or HMPREF0357_RS05235)

77. Menaquinone secretion (menaquinone 7)
   Menaquinone 7 [extracellular space] → Menaquinone 7 [cytosol]

78. mannitol transport via PEP:Pyr PTS
   D-Mannitol [extracellular space] + Phosphoenolpyruvate [cytosol] → D-Mannitol 1-phosphate [cytosol] + Pyruvate [cytosol]
   Genes: unknown genes and HMPREF0357_RS02890 and unknown genes

79. manganese transport via ABC system, EC 3.6.3.35
   ATP [cytosol] + H2O [cytosol] + Mn2+ [extracellular space] → ADP [cytosol] + H+ [cytosol] + Mn2+ [cytosol] + phosphate [cytosol]
   Genes: HMPREF0357_RS03145 and HMPREF0357_RS03160 and HMPREF0357_RS03150 and HMPREF0357_RS03155

80. Transport of Ammonium ion, EC 3.2.1.18
   Ammonium [extracellular space] ⇌ Ammonium [cytosol]

81. NMN permease
   NMN [extracellular space] → NMN [cytosol]

82. O2 transport in via diffusion
   O2 [extracellular space] → O2 [cytosol]

83. Lead (Pb+2) ABC transporter
   ATP [cytosol] + H2O [cytosol] + Lead [cytosol] → ADP [cytosol] + H+ [cytosol] + Lead [extracellular space] + phosphate [cytosol]
   Genes: HMPREF0357_RS05895 or HMPREF0357_RS03010 or HMPREF0357_RS05290 or HMPREF0357_RS05450

84. L-phenylalanine reversible transport via proton symport
   H+ [extracellular space] + L-phenylalanine [extracellular space] ⇌ H+ [cytosol] + L-phenylalanine [cytosol]

85. phosphate transport via ABC system, EC 3.6.3.27
   ATP [cytosol] + H2O [cytosol] + phosphate [extracellular space] → ADP [cytosol] + H+ [cytosol] + 2 phosphate [cytosol]
   Genes: HMPREF0357_RS02595 and HMPREF0357_RS02590 and HMPREF0357_RS02585 and HMPREF0357_RS02580

86. PIt7ir
   3 Sodium [extracellular space] + phosphate [extracellular space] → 3 Sodium [cytosol] + phosphate [cytosol]
   Genes: HMPREF0357_RS06335 or HMPREF0357_RS07695 or HMPREF0357_RS06340

87. Pantothenate sodium symporter
   Sodium [extracellular space] + (R)-Pantothenate [extracellular space] → Sodium [cytosol] + (R)-Pantothenate [cytosol]

88. Putrescine-ABC transport, EC 3.6.3.31
   ATP [cytosol] + H2O [cytosol] + Putrescine [extracellular space] → ADP [cytosol] + H+ [cytosol] + phosphate [cytosol] + Putrescine [cytosol]
   Genes: unknown gene and HMPREF0357_RS04395 and unknown gene and (HMPREF0357_RS04410 or HMPREF0357_RS02085) and (HMPREF0357_RS02100 or HMPREF0357_RS04400) and unknown gene and (HMPREF0357_RS02095 or HMPREF0357_RS04405)

89. riboflavin transport in via proton symport reversible
   H+ [extracellular space] + Riboflavin [extracellular space] ⇌ H+ [cytosol] + Riboflavin [cytosol]
   Genes: HMPREF0357_RS02470

90. salicin transport via PEP:Pyr PTS
   Phosphoenolpyruvate [cytosol] + Salicin [extracellular space] → Pyruvate [cytosol] + Salicin 6-phosphate [cytosol]
   Genes: unknown gene and HMPREF0357_RS02890 and HMPREF0357_RS07515 and HMPREF0357_RS07515 and HMPREF0357_RS07515

91. D sorbitol transport via PEPPyr PTS
   Phosphoenolpyruvate [cytosol] + D-glucitol [extracellular space] → Pyruvate [cytosol] + D-Sorbitol 6-phosphate [cytosol]
   Genes: unknown genes and HMPREF0357_RS02890 and unknown gene

92. Siroheme transport via ABC system
   ATP [cytosol] + H2O [cytosol] + Siroheme [extracellular space] → ADP [cytosol] + H+ [cytosol] + phosphate [cytosol] + Siroheme [cytosol]

93. sulfate transport in via proton symport
   H+ [extracellular space] + sulfate [extracellular space] ⇌ H+ [cytosol] + sulfate [cytosol]

94. spermidine transport via ABC system, EC 3.6.3.31
   ATP [cytosol] + H2O [cytosol] + Spermidine [extracellular space] → ADP [cytosol] + H+ [cytosol] + phosphate [cytosol] + Spermidine [cytosol]
   Genes: unknown gene and (HMPREF0357_RS04410 or HMPREF0357_RS02085) and unknown gene and HMPREF0357_RS04395 and (HMPREF0357_RS04405 or HMPREF0357_RS02095) and unknown gene and (HMPREF0357_RS02100 or HMPREF0357_RS04400)

95. Succinate transport via diffusion
   Succinate [cytosol] ⇌ Succinate [extracellular space]

96. sucrose transport via PEP:Pyr PTS, EC 2.7.1.69
   Phosphoenolpyruvate [cytosol] + Sucrose [extracellular space] → Pyruvate [cytosol] + Sucrose 6-phosphate [cytosol]
   Genes: unknown gene and HMPREF0357_RS02890 and unknown genes

97. Thiamine Transport in via Proton Antiport
   H+ [cytosol] + Thiamin [extracellular space] ⇌ H+ [extracellular space] + Thiamin [cytosol]

98. L-threonine reversible transport via proton symport
   H+ [extracellular space] + L-threonine [extracellular space] ⇌ H+ [cytosol] + L-threonine [cytosol]

99. trehalose transport via PEP:Pyr PTS, EC 2.7.1.69
   Phosphoenolpyruvate [cytosol] + Trehalose [extracellular space] → Pyruvate [cytosol] + alpha,alpha-Trehalose 6-phosphate [cytosol]
   Genes: unknown gene and HMPREF0357_RS02890 and unknown genes

100. L-tryptophan reversible transport via proton symport
   H+ [extracellular space] + L-tryptophan [extracellular space] ⇌ H+ [cytosol] + L-tryptophan [cytosol]

101. L-tyrosine reversible transport via proton symport
   H+ [extracellular space] + L-tyrosine [extracellular space] ⇌ H+ [cytosol] + L-tyrosine [cytosol]

102. uracil transport in via proton symport reversible
   H+ [extracellular space] + uracil [extracellular space] ⇌ H+ [cytosol] + uracil [cytosol]
   Genes: HMPREF0357_RS07430

103. L-valine reversible transport via proton symport
   H+ [extracellular space] + L-valine [extracellular space] ⇌ H+ [cytosol] + L-valine [cytosol]
   Genes: HMPREF0357_RS01915 or HMPREF0357_RS07235 or HMPREF0357_RS01545

104. zinc transport via ABC system, EC 3.6.3.5
   ATP [cytosol] + H2O [cytosol] + Zinc [extracellular space] → ADP [cytosol] + H+ [cytosol] + phosphate [cytosol] + Zinc [cytosol]
   Genes: (HMPREF0357_RS02780 or HMPREF0357_RS05210) and HMPREF0357_RS02420 and HMPREF0357_RS02425

105. Major Facilitator(MFS) TCDB:2.A.1.14.6
   Chloride [extracellular space] ⇌ Chloride [cytosol]

106. Copper transport via ABC system, EC 3.6.3.4
   ATP [cytosol] + Cu2+ [extracellular space] + H2O [cytosol] → ADP [cytosol] + Cu2+ [cytosol] + H+ [cytosol] + phosphate [cytosol]
   Genes: HMPREF0357_RS03010 or HMPREF0357_RS05450 or HMPREF0357_RS05290 or HMPREF0357_RS05895

107. Copper export via ATPase, EC 3.6.3, 3.6.3.4
   ATP [cytosol] + Cu2+ [cytosol] + H2O [cytosol] → ADP [cytosol] + Cu2+ [extracellular space] + H+ [cytosol] + phosphate [cytosol]
   Genes: HMPREF0357_RS05290 or HMPREF0357_RS05450 or HMPREF0357_RS03010 or HMPREF0357_RS05895

108. potassium transport via uniport reversible (facilitated diffusion)
   potassium [extracellular space] ⇌ potassium [cytosol]

109. potassium proton antiporter irreversible
   H+ [extracellular space] + potassium [cytosol] → H+ [cytosol] + potassium [extracellular space]
   Genes: HMPREF0357_RS06930 or HMPREF0357_RS06925

110. magnesium transport via ABC system, EC 3.6.3.2
   ATP [cytosol] + H2O [cytosol] + magnesium [extracellular space] → ADP [cytosol] + H+ [cytosol] + magnesium [cytosol] + phosphate [cytosol]

111. magnesium transport in/out via permease (no H+)
   magnesium [cytosol] ⇌ magnesium [extracellular space]
   Genes: HMPREF0357_RS05950

112. D-ribose transport out via ABC system
   ATP [cytosol] + H2O [cytosol] + D-ribose [cytosol] → ADP [cytosol] + H+ [cytosol] + phosphate [cytosol] + D-ribose [extracellular space]
   Genes: unknown genes and (HMPREF0357_RS04535 or HMPREF0357_RS04540) and unknown gene

113. D-ribose transport via ABC system, EC 3.6.3.17
   ATP [cytosol] + H2O [cytosol] + D-ribose [extracellular space] → ADP [cytosol] + H+ [cytosol] + phosphate [cytosol] + D-ribose [cytosol]
   Genes: unknown genes and (HMPREF0357_RS04540 or HMPREF0357_RS04535)

Genes: HMPREF0357_RS03265, HMPREF0357_RS04995, HMPREF0357_RS07520, HMPREF0357_RS02890, HMPREF0357_RS00170, HMPREF0357_RS00165, HMPREF0357_RS00175, HMPREF0357_RS00155, HMPREF0357_RS07515, HMPREF0357_RS07640, HMPREF0357_RS07645, HMPREF0357_RS07650, HMPREF0357_RS07785, HMPREF0357_RS03740, HMPREF0357_RS05895, HMPREF0357_RS03010, HMPREF0357_RS05290, HMPREF0357_RS05450, HMPREF0357_RS01960, HMPREF0357_RS01780, HMPREF0357_RS07680, HMPREF0357_RS05345, HMPREF0357_RS01950, HMPREF0357_RS06215, HMPREF0357_RS06370, HMPREF0357_RS06380, HMPREF0357_RS05950, HMPREF0357_RS08020, HMPREF0357_RS04540, HMPREF0357_RS04535, HMPREF0357_RS05145, HMPREF0357_RS03730, HMPREF0357_RS03340, HMPREF0357_RS08145, HMPREF0357_RS08150, HMPREF0357_RS08140, HMPREF0357_RS06580, HMPREF0357_RS06575, HMPREF0357_RS06570, HMPREF0357_RS01110, HMPREF0357_RS07665, HMPREF0357_RS00035, HMPREF0357_RS08420, HMPREF0357_RS05315, HMPREF0357_RS01545, HMPREF0357_RS07235, HMPREF0357_RS01915, HMPREF0357_RS06930, HMPREF0357_RS06925, HMPREF0357_RS07050, HMPREF0357_RS05025, HMPREF0357_RS05010, HMPREF0357_RS05015, HMPREF0357_RS07040, HMPREF0357_RS05020, HMPREF0357_RS07045, HMPREF0357_RS05230, HMPREF0357_RS03545, HMPREF0357_RS03550, HMPREF0357_RS05235, HMPREF0357_RS03145, HMPREF0357_RS03160, HMPREF0357_RS03150, HMPREF0357_RS03155, HMPREF0357_RS02595, HMPREF0357_RS02590, HMPREF0357_RS02585, HMPREF0357_RS02580, HMPREF0357_RS06335, HMPREF0357_RS07695, HMPREF0357_RS06340, HMPREF0357_RS04395, HMPREF0357_RS04410, HMPREF0357_RS02085, HMPREF0357_RS02100, HMPREF0357_RS04400, HMPREF0357_RS02095, HMPREF0357_RS04405, HMPREF0357_RS02470, HMPREF0357_RS07430, HMPREF0357_RS02780, HMPREF0357_RS05210, HMPREF0357_RS02420, HMPREF0357_RS02425, HMPREF0357_RS04870, HMPREF0357_RS01700

Subsystem: Transport, extracellular